Organism: Pseudomonas syringae pv. pisi str. 1704B. Proteins placed by automatic annotation (unreviewed entries).

Sub-pathway: spermidine from putrescine
Step 1 of 1: spermidine synthase (EC 2.5.1.16). Genes: speE (PSYPI_12914, F3G832)
  S-adenosyl 3-(methylsulfanyl)propylamine + putrescine = S-methyl-5'-thioadenosine + spermidine + H(+) [RHEA:12721]

Pathway: spermidine biosynthesis (amine and polyamine biosynthesis) in Pseudomonas syringae pv. pisi str. 1704B.
